# RNA processing > organelle machinery > pre-mRNA splicing > mitochondrial RNA splicing > group-II intron splicing > type-II splicing factor (nMAT3/4)

Organism: Triticum dicoccoides
Source: MapMan bin assignment (PLAZA 5.0)

Genes assigned to this bin (1):
- TRIDC7AG069020

Identifier: 16.11.4.2.1.3
Parent bin: RNA processing > organelle machinery > pre-mRNA splicing > mitochondrial RNA splicing > group-II intron splicing
